Spermidine biosynthesis in Streptomyces solincola

Class: Amine and polyamine biosynthesis. Proteins placed by automatic annotation (unreviewed entries).

Sub-pathway: spermidine from putrescine
Step 1 of 1: spermidine synthase (EC 2.5.1.16). Genes: speE (C6N75_04320, A0A2S9Q1B2)
  S-adenosyl 3-(methylsulfanyl)propylamine + putrescine = S-methyl-5'-thioadenosine + spermidine + H(+) [RHEA:12721]
